One subsystem of Path2Models BMID000000142439, a genome-scale metabolic model of Pseudomonas poae RE*1-1-14: 2 reactions and 2 genes.
The model assigns no subsystems; reactions are grouped by the KEGG pathway of their KEGG reaction, so a group may be only a fragment of its pathway. Arrows are two-way because the pipeline did not curate directions.

- H2O + penicillin <=> 6-aminopenicillanic acid zwitterion + fatty acid anion in the intracellular. Penicillin amidohydrolase (EC 3.5.1.11), encoded by H045_RS19610.
- H2O + penicillin <=> penicilloic acid in the intracellular. Penicillin hydrolase (EC 3.5.2.6), encoded by ampC.

Genes: H045_RS19610, ampC

Subsystem: Penicillin and cephalosporin biosynthesis